Glycerol degradation via glycerol kinase pathway in Colletotrichum fructicola Nara gc5

Class: Polyol metabolism. Proteins placed by automatic annotation (unreviewed entries).

Other members. Genes: glpK (CGGC5_v009112, L2FF61), gk (CGGC5_v002383, A0A7J6JLJ2)
